Clusters of the STRING functional association network
Organism: Dorea longicatena
Each line gives the genes, then the name.

CUN37667.1, CUN37690.1, CUN37711.1, panE, CUN37758.1, mepA_1, CUN37798.1, CUN37816.1, CUN39574.1, CUN42054.1, CUN48502.1, flr_1, drgA, CUN64396.1, mepA_8, CUN73488.1, CUN77147.1, cueR, CUN91089.1, flr_2, CUN91143.1, CUN91193.1, CUN91226.1, CUN91256.1, CUN91291.1, CUN91322.1, degV, CUN93850.1, CUN98290.1, mepA_13, CUO11722.1, CUO21806.1, CUO26415.1, CUO30991.1, CUO31010.1 -> Mixed, incl. Alditol metabolic process, and Xenobiotic transport
CUN37667.1, CUN37690.1, panE, CUN37758.1, mepA_1, CUN37798.1, CUN37816.1, CUN42054.1, drgA, CUN64396.1, mepA_8, CUN73488.1, degV, CUN93850.1, CUN98290.1, mepA_13, CUO11722.1, CUO30991.1, CUO31010.1 -> Mixed, incl. Alditol metabolic process, and Xenobiotic transport
CUN37667.1, panE, CUN37758.1, mepA_1, CUN37798.1, CUN37816.1, drgA, CUN64396.1, mepA_8, CUN73488.1, mepA_13, CUO11722.1 -> Mixed, incl. Xenobiotic transport, and Nitroreductase
CUN37667.1, drgA, CUN64396.1, mepA_8, CUN73488.1 -> Mixed, incl. Nitroreductase, and Polysaccharide biosynthesis protein
panE, CUN37758.1, mepA_1, CUN37798.1, CUN37816.1 -> Mixed, incl. Ketopantoate reductase PanE/ApbA, and Cysteine catabolic process
CUN37690.1, CUN42054.1, degV, CUN93850.1, CUN98290.1, CUO30991.1, CUO31010.1 -> Alditol metabolic process
gyrA_2, gyrB, recF_2, ybcJ, dnaA -> DNA topoisomerase, type IIA-like domain superfamily, and Regulation of DNA replication
CUN37711.1, CUN48502.1, flr_1, CUN77147.1, flr_2, CUN91143.1, CUN91193.1, CUN91226.1, CUN91256.1, CUN91291.1, CUN91322.1, CUO26415.1 -> Mixed, incl. Flavin reductase like domain, and AhpD-like
CUN37711.1, CUN48502.1, flr_1, flr_2, CUN91143.1, CUN91193.1 -> Mixed, incl. Flavin reductase like domain, and AhpD-like
CUN91226.1, CUN91256.1, CUN91291.1, CUN91322.1, CUO26415.1 -> Mixed, incl. Methyltransferase type 11, and Regulation of cell communication
CUN39230.1, mepA_2, mepA_4, mepA_5, CUN48240.1, mepA_6, mepA_7, CUN59343.1, CUN60550.1, CUN61752.1, norM_2, CUN71804.1, mepA_9, mepA_11, CUO02308.1, mepA_14, mepA_16, mepA_18, CUO28481.1, CUO28512.1, CUO28540.1, CUO28569.1, perR_2, CUO28625.1, mepA_20, CUO28690.1, mepA_21, CUO28750.1, yghZ_2, CUO28812.1, CUO28850.1, yjbR_2 -> Mixed, incl. Xenobiotic transport, and Cytidylate kinase-like family
CUN39230.1, mepA_2, mepA_4, mepA_5, CUN48240.1, mepA_6, mepA_7, CUN59343.1, CUN60550.1, CUN71804.1, mepA_9, mepA_11, CUO02308.1, mepA_14, mepA_16, mepA_18 -> Xenobiotic transport, and Cytidylate kinase-like family
mepA_5, mepA_7, CUN59343.1, CUN60550.1, CUN71804.1, mepA_9, CUO02308.1, mepA_14, mepA_16, mepA_18 -> Cytidylate kinase-like family, and Multidrug and toxic compound extrusion MepA-like
CUN60550.1, mepA_9, CUO02308.1, mepA_14, mepA_16 -> Cytidylate kinase-like family, and Multidrug and toxic compound extrusion MepA-like
CUO28481.1, CUO28512.1, CUO28540.1, CUO28569.1, perR_2, CUO28625.1, mepA_20, CUO28690.1, mepA_21, CUO28750.1, yghZ_2, CUO28812.1, CUO28850.1, yjbR_2 -> Mixed, incl. YibE/F-like, and YjbR-like superfamily
CUO28690.1, mepA_21, CUO28750.1, yghZ_2, CUO28812.1, CUO28850.1, yjbR_2 -> Mixed, incl. YjbR-like superfamily, and Antitoxin Phd_YefM, type II toxin-antitoxin system
CUO28481.1, CUO28512.1, CUO28540.1, CUO28569.1, perR_2, CUO28625.1, mepA_20 -> Mixed, incl. YibE/F-like, and Ferric uptake regulator family
rnhA, CUN46950.1, ymdB, CUN51450.1, ndoA_2, CUN89867.1, CUN89893.1, mepA_10, atsB, CUO32945.1, CUO32967.1, mgrA, yybR, CUO33030.1, CUO36152.1, CUO36181.1, CUO36205.1, CUO36234.1, CUO36261.1, CUO36291.1 -> Mixed, incl. Protein deacetylation, and Chromate transport
ymdB, CUN51450.1, ndoA_2, atsB, CUO32945.1, CUO32967.1, mgrA, yybR, CUO33030.1, CUO36152.1, CUO36181.1, CUO36205.1, CUO36234.1, CUO36261.1, CUO36291.1 -> Mixed, incl. Protein deacetylation, and Elongator protein 3, MiaB family, Radical SAM
ymdB, CUO36152.1, CUO36181.1, CUO36205.1, CUO36234.1, CUO36261.1, CUO36291.1 -> Mixed, incl. Protein deacetylation, and Hydrolase activity, acting on glycosyl bonds
CUO32945.1, CUO32967.1, mgrA, yybR, CUO33030.1 -> Mixed, incl. Cupin 2, conserved barrel, and MarR-type HTH domain
clpP_1, CUN38343.1, dnaJ_1, hrcA, grpE, dnaK, dnaJ_2, CUN64740.1, lon1_2, clpX_1, clpP_2, ftsH_1, gluP, mecB, CUN90899.1, CUN95661.1, groL, groS, clpB, CUO12635.1, clpX_2, htpG, ppiB, cbpA, CUO29274.1, clpC, qmcA, CUO33701.1 -> Protein folding, and ATP-dependent peptidase activity
rnhA, CUN46950.1, CUN89867.1, CUN89893.1, mepA_10 -> Chromate transport, and RNA-DNA hybrid ribonuclease activity
clpP_1, CUN38343.1, dnaJ_1, hrcA, grpE, dnaK, dnaJ_2, lon1_2, clpX_1, clpP_2, mecB, CUN90899.1, CUN95661.1, groL, groS, clpB, CUO12635.1, clpX_2, htpG, ppiB, cbpA, CUO29274.1, clpC -> Protein folding, and Hsp20/alpha crystallin family
CUN38343.1, dnaJ_1, hrcA, grpE, dnaK, dnaJ_2, mecB, CUN90899.1, CUN95661.1, groL, groS, clpB, CUO12635.1, htpG, ppiB, cbpA, CUO29274.1, clpC -> Protein folding, and Hsp20/alpha crystallin family
CUN38022.1, CUN38072.1, CUN38088.1, rlmCD_1, CUN38148.1, CUN38169.1, CUN38186.1, CUN38207.1, CUN38225.1, CUN41680.1, CUN41701.1, blaR1_1, CUN65838.1, CUN65904.1, blaI, blaR1_2, trmB, CUN82003.1, CUO38337.1, CUO38374.1, CUO38497.1 -> Mixed, incl. beta-Lactam resistance, and Transposition, DNA-mediated
CUN41680.1, CUN41701.1, blaR1_1, CUN65838.1, CUN65904.1, blaI, blaR1_2, CUN82003.1, CUO38337.1, CUO38374.1, CUO38497.1 -> Mixed, incl. Penicillinase repressor, and BlaR1 peptidase M56
blaR1_1, CUN65838.1, blaI, blaR1_2, CUN82003.1 -> Penicillinase repressor, and BlaR1 peptidase M56
CUN41680.1, CUN41701.1, CUO38337.1, CUO38374.1, CUO38497.1 -> Transposition, DNA-mediated, and Helix-turn-helix domain
CUN38022.1, CUN38072.1, CUN38088.1, rlmCD_1, CUN38148.1, CUN38169.1, CUN38186.1, CUN38207.1, CUN38225.1, trmB -> Mixed, incl. RNA (guanine-N7)-methylation, and Methyltransferase domain
CUN38022.1, CUN38072.1, CUN38088.1, rlmCD_1, trmB -> Mixed, incl. RNA (guanine-N7)-methylation, and Methyltransferase domain
CUN38343.1, dnaJ_1, hrcA, grpE, dnaK, dnaJ_2, CUN95661.1, groL, groS, htpG, ppiB, cbpA -> Unfolded protein binding, and Stress response
CUN38148.1, CUN38169.1, CUN38186.1, CUN38207.1, CUN38225.1 -> Penicillin binding, and Purine metabolism
hrcA, grpE, dnaK, dnaJ_2, groL, groS -> Stress response, and GroES-like superfamily
CUN37610.1, CUN37630.1, yhhT, CUN41851.1, putP, slyA_3, CUN69842.1, CUN72150.1, sstT, CUN73125.1, glyQS, recO, CUN73228.1, CUN73283.1, mleN_2, CUN73459.1, gltP_1, CUN84870.1, CUN88790.1, CUN88829.1, CUN89985.1, yjiY, CUN90141.1, hlyB, yicL_1, CUO16191.1, yicL_2, CUO18501.1, CUO18519.1, CUO18538.1, clcA, CUO19031.1, CUO23198.1, cstA, CUO26283.1, CUO26374.1, CUO27561.1 -> Mixed, incl. Organic acid transmembrane transporter activity, and Sodium:neurotransmitter symporter
yhhT, CUN41851.1, putP, slyA_3, CUN69842.1, CUN72150.1, CUN73125.1, glyQS, recO, CUN73228.1, CUN73283.1, mleN_2, CUN73459.1, CUN89985.1, yjiY, CUN90141.1, hlyB, yicL_1, CUO16191.1, yicL_2, CUO18501.1, CUO18519.1, CUO18538.1, clcA, CUO19031.1, CUO23198.1, cstA, CUO26283.1, CUO26374.1, CUO27561.1 -> Mixed, incl. Organic acid transmembrane transporter activity, and EamA-like transporter family
putP, CUN73125.1, glyQS, recO, CUN73228.1, CUN73283.1, mleN_2, CUN73459.1, CUN89985.1, yjiY, CUN90141.1, CUO16191.1, CUO18501.1, CUO18519.1, CUO18538.1, clcA, CUO19031.1, CUO23198.1, cstA, CUO26283.1, CUO26374.1, CUO27561.1 -> Mixed, incl. Organic acid transmembrane transporter activity, and Organelle lumen
putP, mleN_2, CUN73459.1, CUN89985.1, yjiY, CUN90141.1, CUO16191.1, CUO18501.1, CUO18519.1, CUO18538.1, clcA, CUO19031.1, CUO23198.1, cstA, CUO26283.1, CUO26374.1, CUO27561.1 -> Organic acid transmembrane transporter activity, and Sodium/solute symporter
CUN73459.1, CUO16191.1, CUO18501.1, CUO18519.1, CUO18538.1, CUO26283.1, CUO27561.1 -> Alanine transport
putP, mleN_2, CUO23198.1, cstA, CUO26374.1 -> Pyruvate transmembrane transporter activity, and Sodium/solute symporter
